CDP-diacylglycerol biosynthesis in Ascosphaera apis ARSEF 7405

Class: Phospholipid metabolism. Proteins placed by automatic annotation (unreviewed entries).

Sub-pathway: CDP-diacylglycerol from sn-glycerol 3-phosphate
Step 3 of 3: phosphatidate cytidylyltransferase (EC 2.7.7.41). Genes: AAP_02446 (A0A168A9P9)
  a 1,2-diacyl-sn-glycero-3-phosphate + CTP + H(+) = a CDP-1,2-diacyl-sn-glycerol + diphosphate [RHEA:16229]

Not placed at a step:
Other members. Genes: AAP_04139 (A0A167X951)
